A KEGG organism pathway
Organism: Ensifer canadensis (Prokaryotes > Bacteria > Alphaproteobacteria > Ensifer)
The steps and any description are KEGG's general ones. This genome's genes are matched to them by orthology.

## Reaction sequence 1 (genes listed for only part of it)
1. GTP => Formamidopyrimidine nucleoside triphosphate. GTP + H2O <=> Formamidopyrimidine nucleoside triphosphate (R00428, EC 3.5.4.16). Catalysed by GTP cyclohydrolase IA: folE (J3R84_05780).
2. Formamidopyrimidine nucleoside triphosphate => 2,5-Diaminopyrimidine nucleoside triphosphate. Formamidopyrimidine nucleoside triphosphate + H2O <=> 2,5-Diaminopyrimidine nucleoside triphosphate + Formate (R05046, EC 3.5.4.16). Catalysed by GTP cyclohydrolase IA: folE.
3. 2,5-Diaminopyrimidine nucleoside triphosphate <=> 2,5-Diamino-6-(5'-triphosphoryl-3',4'-trihydroxy-2'-oxopentyl)-amino-4-oxopyrimidine (R05048, EC 3.5.4.16). Catalysed by GTP cyclohydrolase IA: folE.
4. 2,5-Diamino-6-(5'-triphosphoryl-3',4'-trihydroxy-2'-oxopentyl)-amino-4-oxopyrimidine => 7,8-Dihydroneopterin 3'-triphosphate. 7,8-Dihydroneopterin 3'-triphosphate + H2O <=> 2,5-Diamino-6-(5'-triphosphoryl-3',4'-trihydroxy-2'-oxopentyl)-amino-4-oxopyrimidine (R04639, EC 3.5.4.16). Catalysed by GTP cyclohydrolase IA: folE.
5. 7,8-Dihydroneopterin 3'-triphosphate => Dihydroneopterin phosphate. Reaction R04638. No gene is listed for this step.
6. Dihydroneopterin phosphate => 7,8-Dihydroneopterin. Reaction R04621. No gene is listed for this step.
  Alternative to steps 5-6: 7,8-Dihydroneopterin 3'-triphosphate => 7,8-Dihydroneopterin. 7,8-Dihydroneopterin 3'-triphosphate + 3 H2O <=> 7,8-Dihydroneopterin + 3 Orthophosphate (R04620, EC 3.1.3.1). Catalysed by alkaline phosphatase: J3R84_17550; alkaline phosphatase D: J3R84_16700.
7. 7,8-Dihydroneopterin => 6-(Hydroxymethyl)-7,8-dihydropterin. 7,8-Dihydroneopterin <=> Glycolaldehyde + 6-(Hydroxymethyl)-7,8-dihydropterin (R03504, EC 4.1.2.25). Catalysed by 7,8-dihydroneopterin aldolase/epimerase/oxygenase: folB (J3R84_07930).
8. 6-(Hydroxymethyl)-7,8-dihydropterin => 6-Hydroxymethyl-7,8-dihydropterin diphosphate. ATP + 6-(Hydroxymethyl)-7,8-dihydropterin <=> AMP + 6-Hydroxymethyl-7,8-dihydropterin diphosphate (R03503, EC 2.7.6.3). Catalysed by 2-amino-4-hydroxy-6-hydroxymethyldihydropteridine diphosphokinase: folK (J3R84_07925).
9. From the product of step 7: 6-(Hydroxymethyl)-7,8-dihydropterin => Dihydropteroate. 6-(Hydroxymethyl)-7,8-dihydropterin + 4-Aminobenzoate <=> Dihydropteroate + H2O (R03066, EC 2.5.1.15). Catalysed by dihydropteroate synthase: folP (J3R84_07935).
10. From the product of step 8: 6-Hydroxymethyl-7,8-dihydropterin diphosphate => Dihydropteroate. 6-Hydroxymethyl-7,8-dihydropterin diphosphate + 4-Aminobenzoate <=> Diphosphate + Dihydropteroate (R03067, EC 2.5.1.15). Catalysed by dihydropteroate synthase: folP.
11. Dihydropteroate => Dihydrofolate. ATP + Dihydropteroate + L-Glutamate <=> ADP + Orthophosphate + Dihydrofolate (R02237, EC 6.3.2.12, 6.3.2.17). Catalysed by dihydrofolate synthase / folylpolyglutamate synthase: J3R84_17850.
12. Dihydrofolate <=> Tetrahydrofolate. Tetrahydrofolate + NAD+ <=> Dihydrofolate + NADH + H+ (R00936, EC 1.5.1.3). Catalysed by dihydrofolate reductase: J3R84_10380, J3R84_19675. Alternatively: Tetrahydrofolate + NADP+ <=> Dihydrofolate + NADPH + H+ (R00939, EC 1.5.1.3). Catalysed by dihydrofolate reductase: J3R84_10380, J3R84_19675.

## Reaction sequence 2
1. GTP => Formamidopyrimidine nucleoside triphosphate. Reaction R00428 (folE), as in step 1 of reaction sequence 1.
2. Formamidopyrimidine nucleoside triphosphate => 2,5-Diaminopyrimidine nucleoside triphosphate. Reaction R05046 (folE), as in step 2 of reaction sequence 1.
3. 2,5-Diaminopyrimidine nucleoside triphosphate => 2,5-Diamino-6-(5'-triphosphoryl-3',4'-trihydroxy-2'-oxopentyl)-amino-4-oxopyrimidine. Reaction R05048 (folE), as in step 3 of reaction sequence 1.
4. 2,5-Diamino-6-(5'-triphosphoryl-3',4'-trihydroxy-2'-oxopentyl)-amino-4-oxopyrimidine => 7,8-Dihydroneopterin 3'-triphosphate. Reaction R04639 (folE), as in step 4 of reaction sequence 1.
5. 7,8-Dihydroneopterin 3'-triphosphate => 6-Carboxy-5,6,7,8-tetrahydropterin. 7,8-Dihydroneopterin 3'-triphosphate + H2O <=> 6-Carboxy-5,6,7,8-tetrahydropterin + Acetaldehyde + Triphosphate (R09959, EC 4.1.2.50). Catalysed by 6-pyruvoyltetrahydropterin/6-carboxytetrahydropterin synthase: queD (J3R84_22825).
6. 6-Carboxy-5,6,7,8-tetrahydropterin => 7-Carboxy-7-carbaguanine. 6-Carboxy-5,6,7,8-tetrahydropterin <=> 7-Carboxy-7-carbaguanine + Ammonia (R10002, EC 4.3.99.3). Catalysed by 7-carboxy-7-deazaguanine synthase: queE (J3R84_22830).
7. 7-Carboxy-7-carbaguanine => 7-Cyano-7-carbaguanine. 2 ATP + Ammonia + 7-Carboxy-7-carbaguanine <=> 2 AMP + 2 Diphosphate + 7-Cyano-7-carbaguanine (R09978, EC 6.3.4.20). Catalysed by 7-cyano-7-deazaguanine synthase: queC (J3R84_22820).
8. 7-Cyano-7-carbaguanine => 7-Aminomethyl-7-carbaguanine. 7-Aminomethyl-7-carbaguanine + 2 NADP+ <=> 7-Cyano-7-carbaguanine + 2 NADPH + 2 H+ (R07605, EC 1.7.1.13). Catalysed by 7-cyano-7-deazaguanine reductase: queF (J3R84_12385).

## Reaction sequence 3
1. GTP => (8S)-3',8-Cyclo-7,8-dihydroguanosine 5'-triphosphate. GTP + S-Adenosyl-L-methionine + Reduced acceptor <=> (8S)-3',8-Cyclo-7,8-dihydroguanosine 5'-triphosphate + 5'-Deoxyadenosine + L-Methionine + Acceptor (R09394, EC 4.1.99.22). Catalysed by GTP 3',8-cyclase: moaA (J3R84_08260).
2. (8S)-3',8-Cyclo-7,8-dihydroguanosine 5'-triphosphate => Precursor Z. (8S)-3',8-Cyclo-7,8-dihydroguanosine 5'-triphosphate + H2O <=> Precursor Z + Diphosphate (R11372, EC 4.6.1.17). Catalysed by cyclic pyranopterin monophosphate synthase: moaC (J3R84_06885).
3. Precursor Z => Molybdopterin. Precursor Z + 2 Thiocarboxy-[sulfur-carrier protein] <=> Molybdopterin + 2 Sulfur-carrier protein (R09395, EC 2.8.1.12). Catalysed by molybdopterin synthase catalytic subunit: J3R84_04420.
4. Molybdopterin => Adenylated molybdopterin. ATP + Molybdopterin <=> Diphosphate + Adenylated molybdopterin (R09726, EC 2.7.7.75). Catalysed by molybdopterin adenylyltransferase: moaB (J3R84_02430).
5. Adenylated molybdopterin => Molybdoenzyme molybdenum cofactor. Adenylated molybdopterin + Molybdate <=> Molybdoenzyme molybdenum cofactor + AMP + H2O (R09735, EC 2.10.1.1). Catalysed by molybdopterin molybdotransferase: J3R84_06880.

## Further reactions
  GTP => 2,5-Diamino-6-(5-phospho-D-ribosylamino)pyrimidin-4(3H)-one. GTP + 4 H2O <=> Formate + 2,5-Diamino-6-(5-phospho-D-ribosylamino)pyrimidin-4(3H)-one + 2 Orthophosphate (R00425, EC 3.5.4.25). Catalysed by 3,4-dihydroxy 2-butanone 4-phosphate synthase / GTP cyclohydrolase II: ribB (J3R84_02750).
  7,8-Dihydroneopterin 3'-triphosphate => 6-Pyruvoyltetrahydropterin. 7,8-Dihydroneopterin 3'-triphosphate <=> 6-Pyruvoyltetrahydropterin + Triphosphate (R04286, EC 4.2.3.12). Catalysed by 6-pyruvoyltetrahydropterin/6-carboxytetrahydropterin synthase: queD.
  7,8-Dihydroneopterin => 7,8-Dihydroxanthopterin. 7,8-Dihydroneopterin + Oxygen <=> 7,8-Dihydroxanthopterin + Formate + Glycolaldehyde (R11037, EC 1.13.11.81). Catalysed by 7,8-dihydroneopterin aldolase/epimerase/oxygenase: folB.
  7,8-Dihydroneopterin <=> 7,8-Dihydromonapterin (R11073, EC 5.1.99.8). Catalysed by 7,8-dihydroneopterin aldolase/epimerase/oxygenase: folB.
  Dihydrofolate <=> Folate. Dihydrofolate + NAD+ <=> Folate + NADH + H+ (R02235, EC 1.5.1.3). Catalysed by dihydrofolate reductase: J3R84_10380, J3R84_19675.
  Folate => Tetrahydrofolate. Tetrahydrofolate + 2 NAD+ <=> Folate + 2 NADH + 2 H+ (R00937, EC 1.5.1.3). Catalysed by dihydrofolate reductase: J3R84_10380, J3R84_19675.
  Tetrahydrofolate <=> THF-L-glutamate. ATP + Tetrahydrofolate + L-Glutamate <=> ADP + Orthophosphate + THF-L-glutamate (R00942, EC 6.3.2.17). Catalysed by dihydrofolate synthase / folylpolyglutamate synthase: J3R84_17850.
  Folate => Tetrahydrofolate. Tetrahydrofolate + 2 NADP+ <=> Folate + 2 NADPH + 2 H+ (R00940, EC 1.5.1.3). Catalysed by dihydrofolate reductase: J3R84_10380, J3R84_19675.
  Dihydrofolate <=> Folate. Dihydrofolate + NADP+ <=> Folate + NADPH + H+ (R02236, EC 1.5.1.3). Catalysed by dihydrofolate reductase: J3R84_10380, J3R84_19675.
  Tetrahydrobiopterin => 4a-Hydroxytetrahydrobiopterin. L-Phenylalanine + Tetrahydrobiopterin + Oxygen <=> L-Tyrosine + 4a-Hydroxytetrahydrobiopterin (R07211, EC 1.14.16.1). Catalysed by phenylalanine-4-hydroxylase: J3R84_04820.
  4a-Hydroxytetrahydrobiopterin => Dihydrobiopterin. 4a-Hydroxytetrahydrobiopterin <=> Dihydrobiopterin + H2O (R04734, EC 4.2.1.96). Catalysed by 4a-hydroxytetrahydrobiopterin dehydratase: J3R84_17155.
  7,8-Dihydrobiopterin => Tetrahydrobiopterin. Tetrahydrobiopterin + NADP+ <=> 7,8-Dihydrobiopterin + NADPH + H+ (R11765, EC 1.5.1.3). Catalysed by dihydrofolate reductase: J3R84_10380, J3R84_19675.
  Molybdoenzyme molybdenum cofactor => Guanylyl molybdenum cofactor. Molybdoenzyme molybdenum cofactor + GTP <=> Guanylyl molybdenum cofactor + Diphosphate (R11581, EC 2.7.7.77). Catalysed by molybdenum cofactor guanylyltransferase: mobA (J3R84_08275).
  Chorismate => 4-Amino-4-deoxychorismate. Chorismate + L-Glutamine <=> 4-Amino-4-deoxychorismate + L-Glutamate (R01716, EC 2.6.1.85). Catalysed by para-aminobenzoate synthetase component I: J3R84_15050.
  4-Amino-4-deoxychorismate => 4-Aminobenzoate. 4-Amino-4-deoxychorismate <=> 4-Aminobenzoate + Pyruvate (R05553, EC 4.1.3.38). Catalysed by 4-amino-4-deoxychorismate lyase: J3R84_15055.
  THF-polyglutamate <=> THF-polyglutamate. ATP + THF-polyglutamate(n) + L-Glutamate <=> ADP + Orthophosphate + THF-polyglutamate(n+1) (R04241, EC 6.3.2.17). Catalysed by dihydrofolate synthase / folylpolyglutamate synthase: J3R84_17850.

## Other genes on the map
  [EC:3.1.3.1]
  J3R84_07645: NTP transferase domain-containing protein

This pathway is Folate biosynthesis - Ensifer canadensis.
KEGG pathway ecaa00790
Class: Metabolism > Metabolism of cofactors and vitamins

## Modules complete in this genome
  Tetrahydrofolate biosynthesis, GTP => THF (M00126)
  Molybdenum cofactor biosynthesis, GTP => molybdenum cofactor (M00880)
  PreQ1 biosynthesis, GTP => 7-Aminomethyl-7-deazaguanine (M00988)
